# RNA biosynthesis > RNA polymerase I-dependent transcription

Organism: Ceratophyllum demersum
Source: MapMan bin assignment (PLAZA 5.0)

RNA biosynthesis > RNA polymerase I-dependent transcription > basal transcription factor (TFIa/RRN3) (1):
- CDE07G0217

RNA biosynthesis > RNA polymerase I-dependent transcription > transcription initiation factor (BRP1) (1):
- CDE04G2507

RNA biosynthesis > RNA polymerase I-dependent transcription > transcription initiation factor (CCG/MEE12) (2):
CDE06G2098 CDE07G0941

RNA biosynthesis > RNA polymerase I-dependent transcription > CCG-interacting transcriptional regulator (CBP) (2):
- CDE04G2620
- CDE02G2985

RNA biosynthesis > RNA polymerase I-dependent transcription > TFIf basal transcription factor heterodimer (2):
CDE09G0879, CDE07G0038

RNA biosynthesis > RNA polymerase I-dependent transcription > transcription termination factor (TTF1) (1):
CDE11G0705

Identifier: 15.2
Parent bin: RNA biosynthesis
Child terms with annotated genes: RNA biosynthesis > RNA polymerase I-dependent transcription > basal transcription factor (TFIa/RRN3) (1); RNA biosynthesis > RNA polymerase I-dependent transcription > transcription initiation factor (BRP1) (1); RNA biosynthesis > RNA polymerase I-dependent transcription > transcription initiation factor (CCG/MEE12) (2); RNA biosynthesis > RNA polymerase I-dependent transcription > CCG-interacting transcriptional regulator (CBP) (2); RNA biosynthesis > RNA polymerase I-dependent transcription > TFIf basal transcription factor heterodimer (2); RNA biosynthesis > RNA polymerase I-dependent transcription > transcription termination factor (TTF1) (1)
